Organism: Coffea canephora
Source: MapMan bin assignment (PLAZA 5.0)

Genes assigned to this bin (5):
Cc04_g09310, Cc02_g18160, Cc07_g05450, Cc00_g18040, Cc08_g03810

MapMan bin: Multi-process regulation > G-protein-dependent signalling > heterotrimeric G-protein complex > non-canonical component alpha (XLG)
Identifier: 27.9.2.2
Parent bin: Multi-process regulation > G-protein-dependent signalling > heterotrimeric G-protein complex
